beta-Lactam resistance - Nostoc carneum
KEGG pathway ncw01501
Organism: Nostoc carneum (Prokaryotes > Bacteria > Cyanobacteriota > Nostoc)
Derived from the reference map by orthology, which does not show that the pathway is active here.
Only part of this genome's gene assignments is listed here.
Class: Human Diseases > Drug resistance: antimicrobial

Interactions and regulation (reference wiring, genes placed by orthology):
  Key: -> activation, -| inhibition, => induced expression, =| repressed expression, --- binding, -+- dissociation, ..> indirect effect, -/- lost interaction, ... state change.
  beta-Lactam antibiotics -| NIES2107_57210 [mrcA]; the complex of NIES2107_00540 [acrB] group (NIES2107_00540 [acrB], NIES2107_02370 [acrB], NIES2107_08070 [acrB], NIES2107_26950 [acrB], NIES2107_70360 [acrB]) + NIES2107_00530 [acrA] group (NIES2107_00530 [acrA], NIES2107_02380 [acrA], NIES2107_08060 [acrA], NIES2107_26940 [acrA], NIES2107_70350 [acrA])
  beta-Lactam antibiotics -> NIES2107_30770 [ampG]/NIES2107_44700 [ampG] (indirect effect)

Genes:
  NIES2107_00530: putative efflux transporter, RND family, MFP subunit protein [K03585]
  NIES2107_02380: RND family efflux transporter MFP subunit [K03585]
  NIES2107_08060: RND family efflux transporter MFP subunit [K03585]
  NIES2107_26940: RND family efflux transporter MFP subunit [K03585]
  NIES2107_70350: secretion protein HlyD [K03585]
  NIES2107_57210: 1A family penicillin-binding protein [K05366; EC 2.4.99.28, 3.4.16.4]
  NIES2107_30770: major facilitator superfamily protein [K08218]
  NIES2107_44700: major facilitator transporter [K08218]
  NIES2107_00540: acriflavin resistance protein [K18138]
  NIES2107_02370: acriflavin resistance protein [K18138]
  NIES2107_08070: acriflavin resistance protein [K18138]
  NIES2107_26950: transporter [K18138]
  NIES2107_70360: Hydrophobe\/amphiphile efflux-1 HAE1 [K18138]
